MapMan bin: Multi-process regulation > circadian clock system > evening oscillator protein (TOC1)
Species: Musa acuminata
Database: MapMan bin assignment (PLAZA 5.0)
Identifier: 27.1.3
Parent bin: Multi-process regulation > circadian clock system

Genes assigned to this bin (3):
- Ma10_g07450
- Ma09_g19760
- Ma02_g06530
